Organism: Brachypodium distachyon
Source: MapMan bin assignment (PLAZA 5.0)

Genes assigned to this bin (1):
- LOC100841320 (membrane-bound transcription factor site-2 protease homolog)

MapMan bin: Protein modification > targeting peptide maturation > endomembrane system > site-2 protease (S2P)
Identifier: 18.11.1.3
Parent bin: Protein modification > targeting peptide maturation > endomembrane system
